MapMan bin: Lipid metabolism > lipid degradation > phospholipase activities > phospholipase A2 activities
Species: Triticum turgidum
Database: MapMan bin assignment (PLAZA 5.0)
Identifier: 5.7.2.2
Parent bin: Lipid metabolism > lipid degradation > phospholipase activities
Child terms with annotated genes: Lipid metabolism > lipid degradation > phospholipase activities > phospholipase A2 activities > phospholipase A2 (sPLA2) (8); Lipid metabolism > lipid degradation > phospholipase activities > phospholipase A2 activities > phospholipase A2 (pPLA2-I) (2); Lipid metabolism > lipid degradation > phospholipase activities > phospholipase A2 activities > phospholipase A2 (pPLA2-II) (33); Lipid metabolism > lipid degradation > phospholipase activities > phospholipase A2 activities > phospholipase A2 (pPLA2-III) (7)

Lipid metabolism > lipid degradation > phospholipase activities > phospholipase A2 activities > phospholipase A2 (sPLA2) (8):
sPLA2II, TRITD2Av1G262110, TRITD2Bv1G224750, TRITD4Av1G193980, TRITD4Bv1G012560, TRITD4Bv1G131990, TRITD7Av1G244110, TRITD7Bv1G192960

Lipid metabolism > lipid degradation > phospholipase activities > phospholipase A2 activities > phospholipase A2 (pPLA2-I) (2):
TRITD2Bv1G092260, TRITD2Av1G087230

Lipid metabolism > lipid degradation > phospholipase activities > phospholipase A2 activities > phospholipase A2 (pPLA2-II) (33):
TRITD1Av1G183410, TRITD3Av1G011310, TRITD6Av1G049470, TRITD7Av1G056510, TRITD3Bv1G009360, TRITD3Bv1G007850, TRITD5Bv1G243160, TRITD2Bv1G061260, TRITD1Bv1G021400, TRITD7Av1G262240, TRITD7Bv1G212520, TRITD7Bv1G033260, TRITD6Av1G000970, TRITD7Av1G262370, TRITD4Av1G217180, TRITD6Bv1G062360, TRITD7Av1G262250, TRITD4Av1G005140, TRITD2Av1G048320, TRITD4Av1G005320, TRITD7Av1G262230, TRITD3Bv1G009260, TRITD5Bv1G243170, TRITD4Bv1G168890, TRITD5Bv1G139730,
TRITD1Av1G018050, TRITD3Bv1G009390, TRITD7Bv1G212460, TRITD4Bv1G168750, TRITD1Av1G208550, TRITD5Av1G150370, TRITD4Av1G217170, TRITD7Bv1G212450

Lipid metabolism > lipid degradation > phospholipase activities > phospholipase A2 activities > phospholipase A2 (pPLA2-III) (7):
TRITD4Av1G036200, TRITD5Bv1G210890, TRITD5Bv1G193870, TRITD5Av1G020450, TRITD5Av1G214620, TRITD5Bv1G210870, TRITD4Bv1G134180
